GDP-L-fucose biosynthesis via de novo pathway in Perkinsus olseni

Class: Nucleotide-sugar biosynthesis. Proteins placed by automatic annotation (unreviewed entries).

Other members. Genes: TSTA3_2 (FOZ63_032484, A0A7J6NI96)
